Alpha-ribazole biosynthesis in Modestobacter muralis

Class: Nucleoside biosynthesis. Proteins placed by automatic annotation (unreviewed entries).

Sub-pathway: alpha-ribazole from 5,6-dimethylbenzimidazole
Step 1 of 2: nicotinate-nucleotide--dimethylbenzimidazole phosphoribosyltransferase (EC 2.4.2.21). Genes: bluB (GCU67_06100, A0A6P0H464)
  5,6-dimethylbenzimidazole + nicotinate beta-D-ribonucleotide = alpha-ribazole 5'-phosphate + nicotinate + H(+) [RHEA:11196]
